# Amino sugar and nucleotide sugar metabolism - Chloracidobacterium sp. MS 40/45
KEGG pathway chlo00520
Organism: Chloracidobacterium sp. MS 40/45 (Prokaryotes > Bacteria > Acidobacteriota > Chloracidobacterium)
Derived from the reference map by orthology, which does not show that the pathway is active here.
Class: Metabolism > Carbohydrate metabolism

UDP-MurNAc biosynthesis, Fru-6P => UDP-MurNAc (module M00995, complete in this genome)
(1) D-Fructose 6-phosphate => D-Glucosamine 6-phosphate. L-Glutamine + D-Fructose 6-phosphate <=> L-Glutamate + D-Glucosamine 6-phosphate (R00768, EC 2.6.1.16). Catalysed by glutamine---fructose-6-phosphate transaminase (isomerizing): glmS (J8C02_10875).
(2) D-Glucosamine 6-phosphate <=> alpha-D-Glucosamine 1-phosphate. alpha-D-Glucosamine 1-phosphate <=> D-Glucosamine 6-phosphate (R02060, EC 5.4.2.10). Catalysed by phosphoglucosamine mutase: glmM (J8C02_01055).
(3) alpha-D-Glucosamine 1-phosphate => N-Acetyl-alpha-D-glucosamine 1-phosphate. Acetyl-CoA + alpha-D-Glucosamine 1-phosphate <=> CoA + N-Acetyl-alpha-D-glucosamine 1-phosphate (R05332, EC 2.3.1.157). Catalysed by bifunctional UDP-N-acetylglucosamine pyrophosphorylase / glucosamine-1-phosphate N-acetyltransferase: glmU (J8C02_01060).
(4) N-Acetyl-alpha-D-glucosamine 1-phosphate => UDP-N-acetyl-alpha-D-glucosamine. UTP + N-Acetyl-alpha-D-glucosamine 1-phosphate <=> Diphosphate + UDP-N-acetyl-alpha-D-glucosamine (R00416, EC 2.7.7.23). Catalysed by bifunctional UDP-N-acetylglucosamine pyrophosphorylase / glucosamine-1-phosphate N-acetyltransferase: glmU.
(5) UDP-N-acetyl-alpha-D-glucosamine => UDP-N-acetyl-3-(1-carboxyvinyl)-D-glucosamine. Phosphoenolpyruvate + UDP-N-acetyl-alpha-D-glucosamine <=> UDP-N-acetyl-3-(1-carboxyvinyl)-D-glucosamine + Orthophosphate (R00660, EC 2.5.1.7). Catalysed by UDP-N-acetylglucosamine 1-carboxyvinyltransferase: murA (J8C02_10460).
(6) UDP-N-acetyl-3-(1-carboxyvinyl)-D-glucosamine => UDP-N-acetylmuramate. UDP-N-acetylmuramate + NAD+ <=> UDP-N-acetyl-3-(1-carboxyvinyl)-D-glucosamine + NADH + H+ (R03191, EC 1.3.1.98). Catalysed by UDP-N-acetylmuramate dehydrogenase: murB (J8C02_03125). Alternatively: UDP-N-acetylmuramate + NADP+ <=> UDP-N-acetyl-3-(1-carboxyvinyl)-D-glucosamine + NADPH + H+ (R03192, EC 1.3.1.98). Catalysed by UDP-N-acetylmuramate dehydrogenase: murB.

UDP-Gal biosynthesis, Gal => UDP-Gal (module M00554, complete in this genome)
(1) alpha-D-Galactose => alpha-D-Galactose 1-phosphate. ATP + alpha-D-Galactose <=> ADP + alpha-D-Galactose 1-phosphate (R01092, EC 2.7.1.6). Catalysed by galactokinase: galK (J8C02_14445).
(2) alpha-D-Galactose 1-phosphate <=> UDP-alpha-D-galactose. UDP-glucose + alpha-D-Galactose 1-phosphate <=> D-Glucose 1-phosphate + UDP-alpha-D-galactose (R00955, EC 2.7.7.12). Catalysed by UDPglucose--hexose-1-phosphate uridylyltransferase: galT (J8C02_13185).

UDP-Glc biosynthesis, Glc => UDP-Glc (module M00549, partly present)
(1) alpha-D-Glucose => alpha-D-Glucose 6-phosphate. ATP + alpha-D-Glucose <=> ADP + alpha-D-Glucose 6-phosphate (R01786, EC 2.7.1.2). Catalysed by glucokinase: glk (J8C02_05985). Alternatively: Polyphosphate + alpha-D-Glucose <=> Polyphosphate + alpha-D-Glucose 6-phosphate (R02189, EC 2.7.1.63). Catalysed by polyphosphate glucokinase: J8C02_05990.
(2) alpha-D-Glucose 6-phosphate <=> D-Glucose 1-phosphate. Reaction R00959. No gene is listed for this step.
(3) D-Glucose 1-phosphate <=> UDP-glucose. UTP + D-Glucose 1-phosphate <=> Diphosphate + UDP-glucose (R00289, EC 2.7.7.9). Catalysed by UTP--glucose-1-phosphate uridylyltransferase: galU (J8C02_04245).

UDP-Xyl/L-Ara biosynthesis, UDP-Glc => UDP-Xyl => UDP-L-Ala (module M00997, partly present)
(1) UDP-glucose => UDP-glucuronate. UDP-glucose + H2O + 2 NAD+ <=> UDP-glucuronate + 2 NADH + 2 H+ (R00286, EC 1.1.1.22). Catalysed by UDPglucose 6-dehydrogenase: J8C02_08560.
(2) UDP-glucuronate => UDP-D-xylose. UDP-glucuronate <=> UDP-D-xylose + CO2 (R01384, EC 4.1.1.35). Catalysed by UDP-glucuronate decarboxylase: J8C02_01885.
(3) UDP-D-xylose <=> UDP-L-arabinose. Reaction R01473. No gene is listed for this step.

GDP-Man biosynthesis, Fru-6P => GDP-Man (module M01000, partly present)
(1) D-Fructose 6-phosphate <=> D-Mannose 6-phosphate. D-Mannose 6-phosphate <=> D-Fructose 6-phosphate (R00772, EC 5.3.1.8). Catalysed by mannose-6-phosphate isomerase: J8C02_11320.
(2) D-Mannose 6-phosphate <=> D-Mannose 1-phosphate. Reaction R01818. No gene is listed for this step.
(3) D-Mannose 1-phosphate <=> GDP-mannose. GTP + D-Mannose 1-phosphate <=> Diphosphate + GDP-mannose (R00885, EC 2.7.7.13). Catalysed by mannose-1-phosphate guanylyltransferase: J8C02_05275, J8C02_06135.

Further reactions
  N-Acetylmuramate => N-Acetylmuramic acid alpha-1-phosphate. N-Acetylmuramate + ATP <=> N-Acetylmuramic acid alpha-1-phosphate + ADP (R11024, EC 2.7.1.221). Catalysed by N-acetylmuramate 1-kinase: J8C02_10715.
  UDP-glucose <=> UDP-alpha-D-galactose (R00291, EC 5.1.3.2). Catalysed by UDP-glucose 4-epimerase: galE (J8C02_03700), J8C02_05565, J8C02_12405, J8C02_13790, J8C02_14395.
  UDP-N-acetyl-alpha-D-glucosamine <=> UDP-N-acetyl-D-mannosamine (R00420, EC 5.1.3.14). Catalysed by UDP-N-acetylglucosamine 2-epimerase (non-hydrolysing): wecB (J8C02_10425).
  N-Acetyl-D-glucosamine => N-Acetyl-alpha-D-glucosamine 1-phosphate. N-Acetyl-D-glucosamine + ATP <=> N-Acetyl-alpha-D-glucosamine 1-phosphate + ADP (R08968, EC 2.7.1.162, 2.7.1.-). Catalysed by N-acetylmuramate 1-kinase: J8C02_10715.
  Chitobiose => N-Acetyl-D-glucosamine. Chitobiose + H2O <=> 2 N-Acetyl-D-glucosamine (R00022, EC 3.2.1.52). Catalysed by beta-N-acetylhexosaminidase: nagZ (J8C02_07605).
  alpha-D-Glucose 6-phosphate <=> beta-D-Fructose 6-phosphate (R02740, EC 5.3.1.9). Catalysed by transaldolase / glucose-6-phosphate isomerase: J8C02_06295.
  alpha-D-Glucose 6-phosphate <=> D-Fructose 6-phosphate (R13199, EC 5.3.1.9). Catalysed by transaldolase / glucose-6-phosphate isomerase: J8C02_06295.
  D-Glucose 1-phosphate <=> ADP-glucose. ATP + D-Glucose 1-phosphate <=> Diphosphate + ADP-glucose (R00948, EC 2.7.7.27). Catalysed by glucose-1-phosphate adenylyltransferase: J8C02_06900.
  D-Glucose 1-phosphate <=> CDP-glucose. CTP + D-Glucose 1-phosphate <=> Diphosphate + CDP-glucose (R00956, EC 2.7.7.33). Catalysed by glucose-1-phosphate cytidylyltransferase: rfbF (J8C02_12420).
  D-Mannose => D-Mannose 6-phosphate. Protein N(pi)-phospho-L-histidine + D-Mannose <=> Protein histidine + D-Mannose 6-phosphate (R02630, EC 2.7.1.191). Catalysed by mannose PTS system EIIA component: J8C02_00870.
  GDP-L-fucose <=> GDP-4-dehydro-6-deoxy-D-mannose. GDP-L-fucose + NADP+ <=> GDP-4-dehydro-6-deoxy-D-mannose + NADPH + H+ (R05692, EC 1.1.1.271). Catalysed by GDP-L-fucose synthase: J8C02_10995.

Other genes on the map
  J8C02_13720: nucleotide sugar dehydrogenase [K13015; EC 1.1.1.136]
  J8C02_05020: N-acetyltransferase [K13018; EC 2.3.1.201]
  gmd (J8C02_10990): GDP-mannose 4,6-dehydratase [K01711; EC 4.2.1.47]
  J8C02_12415: GDP-mannose 4,6-dehydratase [K01709; EC 4.2.1.45]
  J8C02_06010: NAD(P)-dependent oxidoreductase [K12454; EC 5.1.3.10]
  J8C02_11605: NAD-dependent epimerase/dehydratase family protein [K12454; EC 5.1.3.10]
  J8C02_11610: NAD-dependent epimerase/dehydratase family protein [K12454; EC 5.1.3.10]

Compounds on the reference map, across all species
UDP-glucose; D-Glucose; UDP-N-acetyl-alpha-D-glucosamine; UDP-alpha-D-galactose; D-Fructose 6-phosphate; D-Fructose; GDP-mannose; D-Glucose 1-phosphate; CMP-N-acetylneuraminate; N-Acetyl-D-glucosamine; D-Mannose; UDP-glucuronate; D-Xylose; UDP-D-xylose; D-Glucuronate; UDP-N-acetyl-D-galactosamine; D-Arabinose; L-Arabinose; alpha-D-Glucose; N-Acetylneuraminate; D-Mannose 6-phosphate; GDP-L-fucose; D-Glucosamine; D-Galacturonate; D-Glucosamine 6-phosphate; N-Acetyl-D-glucosamine 6-phosphate; GDP-glucose; alpha-D-Galactose 1-phosphate; Chitin; ADP-glucose; CDP-glucose; UDP-D-galacturonate; D-Mannose 1-phosphate; N-Acetyl-D-mannosamine; alpha-D-Glucose 6-phosphate; Pectin; Chitosan; UDP-L-arabinose; GDP-D-mannuronate; alpha-D-Galactose; Ferricytochrome b5; Ferrocytochrome b5; L-Fucose; UDP-N-acetylmuramate; N-Acetyl-D-galactosamine; UDP-N-acetyl-D-mannosamine; CDP-4-dehydro-6-deoxy-D-glucose; GDP-4-dehydro-6-deoxy-D-mannose; UDP-apiose; Chitobiose; CDP-abequose; UDP-L-rhamnose; GDP-L-galactose; 1,4-beta-D-Xylan; Arabinan; N-Acetylmuramate; GDP-6-deoxy-D-talose; L-Fucose 1-phosphate; GDP-6-deoxy-D-mannose; N-Glycoloyl-neuraminate; CDP-3,6-dideoxy-D-glucose; CDP-3,6-dideoxy-D-mannose; CMP-N-glycoloylneuraminate; UDP-alpha-D-galactofuranose; beta-L-Arabinose 1-phosphate; 1-Phospho-alpha-D-galacturonate; UDP-4-dehydro-6-deoxy-D-glucose; N-Acetyl-D-mannosamine 6-phosphate; CDP-4-dehydro-3,6-dideoxy-D-glucose; N-Acetyl-alpha-D-glucosamine 1-phosphate; UDP-N-acetyl-2-amino-2-deoxy-D-glucuronate; UDP-2-acetamido-4-dehydro-2,6-dideoxyglucose; UDP-2-acetamido-4-amino-2,4,6-trideoxy-alpha-D-glucose; UDP-N-acetyl-3-(1-carboxyvinyl)-D-glucosamine; D-Glucuronate 1-phosphate; D-Glucosaminide; alpha-D-Glucosamine 1-phosphate; UDP-N-acetyl-D-mannosaminouronate; N-Acetylneuraminate 9-phosphate; D-Galactosamine 6-phosphate; UDP-6-sulfoquinovose; UDP-N-acetyl-D-galactosaminuronic acid; GDP-L-gulose; UDP-L-Ara4N; UDP-L-Ara4FN; UDP-L-Ara4O; Undecaprenyl phosphate alpha-L-Ara4FN; Undecaprenyl phosphate alpha-L-Ara4N; alpha-D-Arabinopyranose 1-phosphate; N-Acetylmuramic acid 6-phosphate; GDP-D-arabinopyranose; CDP-4-dehydro-3,6-dideoxy-D-glucose epimer; CDP-ascarylose; UDP-4-keto-rhamnose; N-Acetyl-alpha-D-galactosamine 1-phosphate; UDP-L-arabinofuranose; UDP-2,3-diacetamido-2,3-dideoxy-alpha-D-glucuronate; UDP-2,3-diacetamido-2,3-dideoxy-alpha-D-mannuronate; 1,6-Anhydro-N-acetyl-beta-muramate; UDP-2-acetamido-2,6-dideoxy-beta-L-arabino-hexos-4-ulose; UDP-4-amino-4,6-dideoxy-N-acetyl-beta-L-altrosamine; UDP-2,4-bis(acetamido)-2,4,6-trideoxy-beta-L-altropyranose; 2,4-Bis(acetamido)-2,4,6-trideoxy-beta-L-altropyranose; Pseudaminic acid; CMP-pseudaminic acid; UDP-N,N'-diacetylbacillosamine; UDP-2-acetamido-3-amino-2,3-dideoxy-alpha-D-glucuronate; UDP-2-acetamido-2-deoxy-alpha-D-ribo-hex-3-uluronate; N,N'-Diacetyllegionaminate; CMP-N,N'-diacetyllegionaminate; 2,4-Diacetamido-2,4,6-trideoxy-D-mannopyranose; GDP-4-amino-4,6-dideoxy-alpha-D-mannose; GDP-4-acetamido-4,6-dideoxy-alpha-D-mannose; 3-Deoxy-D-glycero-D-galacto-non-2-ulopyranosonate; N-Acetylmuramic acid alpha-1-phosphate; 3-Deoxy-D-glycero-D-galacto-non-2-ulopyranosonate 9-phosphate; CMP-3-deoxy-D-glycero-D-galacto-non-2-ulopyranosonate; alpha-D-Galactosamine 1-phosphate

Modules complete in this genome
  UDP-Gal biosynthesis, Gal => UDP-Gal (M00554)
  UDP-GlcNAc biosynthesis, prokaryotes, Fru-6P => UDP-GlcNAc (M00909)
  UDP-MurNAc biosynthesis, Fru-6P => UDP-MurNAc (M00995)

Related pathways
  Glycolysis / Gluconeogenesis; Pentose and glucuronate interconversions; Fructose and mannose metabolism; Galactose metabolism; Ascorbate and aldarate metabolism; Starch and sucrose metabolism; Polyketide sugar unit biosynthesis; Acarbose and validamycin biosynthesis; Lipopolysaccharide biosynthesis; Peptidoglycan biosynthesis
